Protein modification > lipidation > Glycophosphatidylinositol (GPI)-anchor addition > GPI pre-assembly > PIG-O phosphodiesterase
Arabidopsis thaliana, MapMan bin assignment (Mercator4 X4, Ensembl Plants 39)

Identifier: 18.7.4.1.8
Parent bin: Protein modification > lipidation > Glycophosphatidylinositol (GPI)-anchor addition > GPI pre-assembly

Genes assigned to this bin (1):
- AT5G17250 (Alkaline-phosphatase-like family protein)
